EPH-Ephrin signaling

Organism: Bos taurus
Source: Reactome R-BTA-2682334; GO: ephrin receptor signaling pathway (GO:0048013)

Inferred computationally, by protein orthology, from the curated human pathway; names of forms and residue numbers follow that pathway's proteins.

Evidence (PubMed): 22120527, 18281458, 15223333, 14699416, 17299456, 12496762, 17143272, 11136979

Part of: Axon guidance
Contains the pathways:
- Ephrin signaling
- EPHA-mediated growth cone collapse
- EPH-ephrin mediated repulsion of cells
- EPHB-mediated forward signaling

Steps in order:

1. EPHBs bind EFNBs
Equation: EPHBs + EFNBs => EPHBs:EFNBs
Compartment: plasma membrane
Where:
  EPHBs = any of EPHB1, EPHB2, EPHB3, EPHB4, EPHB6
  EFNBs = any of EFNB1, EFNB2, EFNB3
  EPHBs:EFNBs = complex of EPHBs, EFNBs
Evidence (PubMed): 17928214, 12495863, 11780069
Leads to: step 3

2. EPHAs bind EFNAs
Equation: EPHAs + EFNAs => EPHAs:EFNAs
Compartment: plasma membrane
Where:
  EPHAs = any of EPHA10, EPHA2, EPHA3, EPHA4, EPHA5, EPHA7, EPHA1
  EFNAs = any of EFNA1, EFNA2, EFNA3, EFNA4, EFNA5
  EPHAs:EFNAs = complex of EPHAs, EFNAs
Evidence (PubMed): 17928214, 19525919, 12495863, 11780069
Leads to: step 3

3. EPH:EFN dimers tetramerise
Equation: 2 EPHAs:EFNAs,EPHBs:EFNBs => EPH-EFN dimers
Compartment: plasma membrane
Where:
  EPHAs:EFNAs,EPHBs:EFNBs = any of EPHAs:EFNAs, EPHBs:EFNBs
  EPH-EFN dimers = any of EPHA:EFNA dimers, EPHB:EFNB dimers
  EPHA:EFNA dimers = complex of 2 EPHAs:EFNAs
  EPHB:EFNB dimers = complex of 2 EPHBs:EFNBs
Evidence (PubMed): 12495863, 11780069
Leads to: step 4

4. EPH:EFN tetramers oligomerise
Equation: 3 EPHAs:EFNAs,EPHBs:EFNBs + EPH-EFN dimers => EPH-ephrin oligomers
Compartment: plasma membrane
Where:
  EPH-ephrin oligomers = any of EPHA:EFNA oligomers, EPHB:EFNB oligomers
Evidence (PubMed): 7973638, 17322526, 9499402
Leads to: step 5

5. EPH receptors autophosphorylate
Equation: EPH-ephrin oligomers [plasma membrane] + 2 ATP [cytosol] => 2 ADP [cytosol] + p-EPH:ephrin oligomers [plasma membrane]
Enzyme or catalyst: EPH-ephrin oligomers [plasma membrane], protein tyrosine kinase activity (EC 2.7.10.2)
Where:
  p-EPH:ephrin oligomers = any of p-EPHA:EFNA oligomers, p-EPHB:EFNB oligomers
Evidence (PubMed): 10848605, 8622893, 9233798
Leads on, in another pathway, to: p-EPHB phosphorylates SDC2 (in EPHB-mediated forward signaling)

Members (sub-pathways included) (64): A0A3Q1MAA1, ACTB, ACTG1, ACTR2, ACTR3, APH1A, APH1B, ARHGEF28, ARHGEF7, ARPC1A, ARPC1B, ARPC2, ARPC3, ARPC4, ARPC5, CDC42, EFNA1, EFNA2, EFNA3, EFNA4, EFNA5, EFNB1, EFNB2, EFNB3, EPHA1, EPHA10, EPHA2, EPHA3, EPHA4, EPHA5, EPHA7, EPHB1, EPHB2, EPHB3, EPHB4, EPHB6, F6QH17, FYN, G3MXH2, GIT1, ITSN1, LYN, MMP2, MMP9, MYL12A, NCK2, NCSTN, NGEF, PAK1, PAK2, PAK3, PSEN1, PSEN2, PSENEN, RASA1, RHOA, ROCK1, ROCK2, SDC2, SRC, VAV2, VAV3, WASL, YES1